A KEGG organism pathway
Organism: Armigeres subalbatus (Eukaryotes > Animals > Insects > Diptera)
Derived from the reference map by orthology, which does not show that the pathway is active here.

Reactions:
  Delta7-Avenasterol => 5-Dehydroavenasterol. Delta7-Avenasterol + 2 Ferrocytochrome b5 + Oxygen + 2 H+ <=> 5-Dehydroavenasterol + 2 Ferricytochrome b5 + 2 H2O (R07486, EC 1.14.19.20). Catalysed by Delta7-sterol 5-desaturase: 134209623, 134216016.
  Isofucosterol => beta-Sitosterol. Isofucosterol + NADPH + H+ <=> beta-Sitosterol + NADP+ (R07488, EC 1.3.1.-). Catalysed by Delta24-sterol reductase: 134204116, 134205413.
  Episterol => 5-Dehydroepisterol. Episterol + 2 Ferrocytochrome b5 + Oxygen + 2 H+ <=> 5-Dehydroepisterol + 2 Ferricytochrome b5 + 2 H2O (R07491, EC 1.14.19.20). Catalysed by Delta7-sterol 5-desaturase: 134209623, 134216016.
  24-Methylenecholesterol => Campesterol. 24-Methylenecholesterol + NADPH + H+ <=> Campesterol + NADP+ (R07493, EC 1.3.1.-). Catalysed by Delta24-sterol reductase: 134204116, 134205413.
  4,4-Dimethyl-5alpha-cholesta-8,14,24-trien-3beta-ol => 14-Demethyllanosterol. 14-Demethyllanosterol + NADP+ <=> 4,4-Dimethyl-5alpha-cholesta-8,14,24-trien-3beta-ol + NADPH + H+ (R05639, EC 1.3.1.70). Catalysed by Delta14-sterol reductase (lamin-B receptor): 134214582, 134223404.
  Zymosterol <=> 5alpha-Cholest-8-en-3beta-ol. Zymosterol + NADPH + H+ <=> 5alpha-Cholest-8-en-3beta-ol + NADP+ (R07498, EC 1.3.1.72). Catalysed by Delta24-sterol reductase: 134204116, 134205413.
  Lathosterol => 7-Dehydrocholesterol. Lathosterol + 2 Ferrocytochrome b5 + Oxygen + 2 H+ <=> 7-Dehydrocholesterol + 2 Ferricytochrome b5 + 2 H2O (R07215, EC 1.14.19.20). Catalysed by Delta7-sterol 5-desaturase: 134209623, 134216016.
  Episterol => 5,7,24(28)-Ergostatrienol. Episterol + 2 Ferrocytochrome b5 + Oxygen + 2 H+ <=> 5,7,24(28)-Ergostatrienol + 2 Ferricytochrome b5 + 2 H2O (R07505). Catalysed by Delta7-sterol 5-desaturase: 134209623, 134216016.
  24-Methylenecholesterol => 24-epi-Campesterol. 24-Methylenecholesterol + NADPH + H+ <=> 24-epi-Campesterol + NADP+ (R11096, EC 1.3.1.-). Catalysed by Delta24-sterol reductase: 134204116, 134205413.
  Lanosterol <=> 24,25-Dihydrolanosterol. Lanosterol + NADPH + H+ <=> 24,25-Dihydrolanosterol + NADP+ (R03689, EC 1.3.1.72). Catalysed by Delta24-sterol reductase: 134204116, 134205413.
  14-Demethyllanosterol <=> 4,4-Dimethyl-5alpha-cholesta-8-en-3beta-ol. 14-Demethyllanosterol + NADPH + H+ <=> 4,4-Dimethyl-5alpha-cholesta-8-en-3beta-ol + NADP+ (R07499, EC 1.3.1.72). Catalysed by Delta24-sterol reductase: 134204116, 134205413.
  7-Dehydrodesmosterol <=> 7-Dehydrocholesterol. 7-Dehydrodesmosterol + NADPH + H+ <=> 7-Dehydrocholesterol + NADP+ (R07507, EC 1.3.1.72). Catalysed by Delta24-sterol reductase: 134204116, 134205413.
  Lathosterol <=> 5alpha-Cholesta-7,24-dien-3beta-ol. Lathosterol + NADP+ <=> 5alpha-Cholesta-7,24-dien-3beta-ol + NADPH + H+ (R05703, EC 1.3.1.72). Catalysed by Delta24-sterol reductase: 134204116, 134205413.
  Cholesterol <=> Desmosterol. Cholesterol + NADP+ <=> Desmosterol + H+ + NADPH (R01457, EC 1.3.1.72). Catalysed by Delta24-sterol reductase: 134204116, 134205413.
  Cholesterol <=> Cholesterol ester. Acyl-CoA + Cholesterol <=> CoA + Cholesterol ester (R01461, EC 2.3.1.26). Catalysed by sterol O-acyltransferase: 134222396, 134222407, 134225915.
  Cholesterol ester => Cholesterol. Cholesterol ester + H2O <=> Cholesterol + Fatty acid (R01462, EC 3.1.1.13). Catalysed by lysosomal acid lipase/cholesteryl ester hydrolase: 134205929, 134208023, 134208024, 134208025, 134208026, 134208028, 134209895, 134211963, 134211980, 134216796, 134216798, 134220046, 134222613.

The pathway described above: Steroid biosynthesis - Armigeres subalbatus
KEGG pathway asua00100
Class: Metabolism > Lipid metabolism
